Organism: Rattus norvegicus

Inferred computationally, by protein orthology, from the curated human pathway; names of forms and residue numbers follow that pathway's proteins.

Steps:

(1) RUNX3 binds the NOTCH1 coactivator complex
Equation: RUNX3 + NOTCH1 Coactivator Complex -> RUNX3:NOTCH1 Coactivator Complex
Takes place in: nucleoplasm
Where:
  NOTCH1 Coactivator Complex = complex of NICD1:RBPJ:SNW1, PCAF, EP300, CREBBP, MAML
  NICD1:RBPJ:SNW1 = complex of Homologues of RBPJ, Ghost homologue of NICD1, A0A8I5ZP60
  Homologues of RBPJ = any of RBPJ, F1LNW1
  PCAF = any of KAT2B, KAT2A
  MAML = any of MAML1, MAML2, MAML3
  RUNX3:NOTCH1 Coactivator Complex = complex of RUNX3, NOTCH1 Coactivator Complex
PMID: 19800882
Follows, from another pathway: RUNX3 translocates to the nucleus

Genes (11): A0A8I5ZP60, Crebbp, Ep300, F1LNW1, Kat2a, Kat2b, Maml1, Maml2, Maml3, Rbpj, Runx3

These steps make up the pathway: RUNX3 regulates NOTCH signaling
Reactome R-RNO-8941856

Part of: Transcriptional regulation by RUNX3

PMID: 21637926, 19800882